Organism: Brassica oleracea
Source: MapMan bin assignment (PLAZA 5.0)

Genes assigned to this bin (14):
BolC1t00626H, BolC1t00645H, BolC1t01189H, BolC1t01594H, BolC1t04596H, BolC3t16299H, BolC3t20371H, BolC4t27052H, BolC5t35059H, BolC7t41312H, BolC7t43496H, BolC7t46374H, BolC8t51423H, BolC9t55710H

MapMan bin: Solute transport > channels > VIC superfamily > voltage-gated potassium cation channel (AKT/SKOR/GORK)
Identifier: 24.3.2.2
Parent bin: Solute transport > channels > VIC superfamily
